Pyruvate fermentation to lactate in Corynebacterium sanguinis

Class: Fermentation. Proteins placed by automatic annotation (unreviewed entries).

Sub-pathway: (S)-lactate from pyruvate
Step 1 of 1: L-lactate dehydrogenase (EC 1.1.1.27). Genes: ldh (H0H28_08410, A0A838WXF3)
  (S)-lactate + NAD(+) = pyruvate + NADH + H(+) [RHEA:23444]
